Organism: Ogataea parapolymorpha DL-1. Proteins placed by automatic annotation (unreviewed entries).

Member: gluconokinase (EC 2.7.1.12). Genes: HPODL_04455 (W1QCT4)
  D-gluconate + ATP = 6-phospho-D-gluconate + ADP + H(+) [RHEA:19433]

Pathway: D-gluconate degradation (carbohydrate acid metabolism) in Ogataea parapolymorpha DL-1.
